A KEGG organism pathway
Organism: Dickeya dianthicola (Prokaryotes > Bacteria > Enterobacteria > Dickeya)
Genes are placed on KEGG's reference pathway by orthology. The organism may not use every step.

## Genes
- DDI_3620: molecular chaperone DnaK [K04043]
- DDI_0336: chaperonin GroEL [K04077; EC 5.6.1.7]
- DDI_0924: molecular chaperone HtpG [K04079]
- DDI_2306: Cation transport protein chaC [K07232; EC 4.3.2.7]

Name of this pathway: Integrated stress response (ISR) signaling pathway - Dickeya dianthicola
KEGG pathway ddq04156
Class: Cellular Processes > Cell growth and death
